pyrimidine deoxyribonucleotides de novo biosynthesis I

Organism: Physcomitrella patens
Source: MossCyc enzyme list, placed on PMN pathways by enzyme name (computationally predicted pathway/genome database)

Reaction steps:
1. UDP + a reduced thioredoxin => dUDP + an oxidized thioredoxin + H2O (EC 1.17.4.1; UDPREDUCT-RXN)
   enzyme: ribonucleoside-diphosphate reductase, encoded by Pp3c6_23160, Pp3c5_4530, Pp3c5_8430, Pp3c25_1550, Pp3c22_4130, Pp3c6_14810, Pp3c22_3180
2. ATP + dUDP => ADP + dUTP (EC 2.7.4.6; DUDPKIN-RXN)
   no enzyme is linked to this step in the database
3. dUTP + H2O => H+ + dUMP + diphosphate (EC 3.6.1.23, 3.6.1.9; DUTP-PYROP-RXN)
   enzyme: dUTP diphosphatase, encoded by Pp3c2_1000, Pp3c16_25660, Pp3c4_13400
4. a 5,10-methylenetetrahydrofolate + dUMP => dTMP + a 7,8-dihydrofolate (EC 2.1.1.45; THYMIDYLATESYN-RXN)
   enzyme: thymidylate synthase, encoded by Pp3c14_22050
5. ATP + dTMP => ADP + dTDP (EC 2.7.4.12, 2.7.4.13, 2.7.4.9; DTMPKI-RXN)
   enzyme: dTMP kinase, encoded by Pp3c14_26780, Pp3c17_14660, Pp3c13_20320
6. ATP + dTDP => ADP + dTTP (EC 2.7.4.6; DTDPKIN-RXN)
   no enzyme is linked to this step in the database
7. H2O + CTP => H+ + phosphate + CDP (EC 3.6.1.15; RXN-12195)
   no enzyme is linked to this step in the database
8. CDP + a reduced thioredoxin => dCDP + an oxidized thioredoxin + H2O (EC 1.17.4.1; CDPREDUCT-RXN)
   enzyme: ribonucleoside-diphosphate reductase, encoded by Pp3c6_23160, Pp3c5_4530, Pp3c5_8430, Pp3c25_1550, Pp3c22_4130, Pp3c6_14810, Pp3c22_3180
9. ATP + dCDP => ADP + dCTP (EC 2.7.4.6; DCDPKIN-RXN)
   no enzyme is linked to this step in the database

Genes (14): Pp3c6_23160, Pp3c5_4530, Pp3c5_8430, Pp3c25_1550, Pp3c22_4130, Pp3c6_14810, Pp3c22_3180, Pp3c2_1000, Pp3c16_25660, Pp3c4_13400, Pp3c14_22050, Pp3c14_26780, Pp3c17_14660, Pp3c13_20320

Identifier: PWY-7184
Pathway class: Metabolic Clusters; Pyrimidine Deoxyribonucleotide De Novo Biosynthesis
Part of: superpathway of pyrimidine deoxyribonucleotides de novo biosynthesis; superpathway of pyrimidine deoxyribonucleotides de novo biosynthesis (E. coli)
Evidence in the reference record: experimental

Summary (from the reference record of this pathway):
General Background Pyrimidine and purine nucleoside triphosphates are the activated precursors of DNA and RNA. The pyrimidine deoxyribonucleoside triphosphates dCTP and dTTP are incorporated into DNA while the ribonucleoside triphosphates CTP and UTP are incorporated into RNA. In addition, their diphosphates form activated derivatives of other molecules, such as UDP-α-D-glucose, CMP-3-deoxy-β-D-manno-octulosonate and dTDP-α-D-fucopyranose, for use in biosynthesis of polysaccharides, glycoproteins and phospholipids [PMID 9576794, 12369616, 16024685, 16669783]. In addition to de novo biosynthesis, salvage pathways reutilize exogenous free bases and nucleosides and some of the resulting pyrimidine nucleotides can enter the de novo biosynthesis pathways (see pyrimidine ribonucleosides salvage I, pyrimidine nucleobases salvage I and pyrimidine deoxyribonucleosides salvage). The de novo biosynthetic pathways consume relatively large amounts of high energy phosphate and reducing power, and thus organisms prefer to use salvage pathways when possible. However, the de novo biosynthetic pathways are necessary when exogenous precursors are limiting. In order to conserve resources, the de novo pathways are regulated both by allosteric enzymes and at the gene expression level. These essential, evolutionarily conserved biosynthetic and salvage pathways are found in both prokaryotes and eukaryotes. About This Pathway The pathway shown here illustrates the most common route in which pyrimidine ribonucleotides (CDP and UDP) are converted to their corresponding deoxyribonucleotides, and the DNA-specific thymine deoxyribonucleoside triphosphate dTTP is formed. It is found in archaea, bacteria, fungi, plants and animals. Deoxyribonucleotides are synthesized by reduction of ribonucleotides at the C2' position, which in this pathway is catalyzed by the rate-limiting enzyme EC 1.17.4.1, ribonucleoside-diphosphate reductase. Since this enzyme, which plays a central role in DNA replication and repair, can only perform the reduction of nucleoside-diphosphates, the conversion of the product of de novo biosynthesis, UMP, to a deoxyuridine form requires phosphorylation to UDP followed by reduction to dUDP. Likewise, reduction of the first cytidine-nucleotide that is formed de novo, CTP, to a deoxycytidine form requires dephosphorylation to CDP followed by reduction to dCDP. Formation of the DNA-specific end product dTTP requires reductive methylation of dUMP to dTMP by 5,10-methylenetetrahydropteroyl mono-L-glutamate catalyzed by thymidylate synthase, EC 2.1.1.45 (some organisms have an alternative enzyme, as described in pyrimidine deoxyribonucleotides de novo biosynthesis III). The enzyme only accepts the mono-phosphorylated form dUMP. Thus, the first deoxyuridine nucleotide that is formed, dUDP, needs to be converted to the monophosphate form before it can be reduced/methylated. This is achieved in two steps - phosphorylation to dUTP, followed by the removal of a diphosphate group, resulting in dUMP. Once dTMP is formed, two phosphorylations follow to form dTTP. The first step is catalyzed by the highly specific thymidylate kinase, while the second step is catalyzed by the broad substrate range enzyme nucleoside diphosphate kinase. In organisms that contain the enzyme dCTP deaminase (EC 3.5.4.13"), a second route forms dUMP from dCDP (see pyrimidine deoxyribonucleotides de novo biosynthesis II).
